Purine metabolism in Rubellimicrobium thermophilum DSM 16684
Subsystem of EMBL GEMs Rubellimicrobium thermophilum DSM 16684, a genome-scale metabolic model of Rubellimicrobium thermophilum DSM 16684. It holds 3 reactions and 1 gene.
The model file names no subsystems; reactions are grouped by the subsystem or pathway that their identifiers have in BiGG, VMH, KEGG or MetaCyc, so a group may be only a fragment of its pathway.

reaction | equation | compartment | EC | gene rule | PMID
AICART2 | 5-Amino-1-(5-Phospho-D-ribosyl)imidazole-4-carboxamide + ATP + Formate => ADP + 5-Formamido-1-(5-phospho-D-ribosyl)imidazole-4-carboxamide + Phosphate | cytosol | 6.3.4.23 | - | -
Gnnuc | Guanosine + H2O => Guanine + D-Ribose | cytosol | 3.2.2.8 | WP_021098698.1 | -
Nucleoside diphosphate kinase  ATPIDP | ATP + IDP => ADP + ITP | cytosol | 2.7.4.6 | - | -